A KEGG organism pathway
Organism: Leishmania martiniquensis (Eukaryotes > Protists > Euglenozoa > Kinetoplasts)
Genes are placed on KEGG's reference pathway by orthology. The organism may not use every step.

[Genes]
* LSCM1_00405 (92510569): large subunit ribosomal protein L10Ae [K02865]
* LSCM1_06710 (92516632): large subunit ribosomal protein L10Ae [K02865]
* LSCM1_07466 (92517348): large subunit ribosomal protein L10e [K02866]
* LSCM1_07486 (92517366): large subunit ribosomal protein L10e [K02866]
* LSCM1_02849 (92512926): large subunit ribosomal protein L11e [K02868]
* LSCM1_07436 (92517318): large subunit ribosomal protein L11e [K02868]
* LSCM1_00975 (92511113): large subunit ribosomal protein L12e [K02870]
* LSCM1_05181 (92515166): large subunit ribosomal protein L12e [K02870]
* LSCM1_02145 (92512244): large subunit ribosomal protein L13Ae [K02872]
* LSCM1_06831 (92516748): large subunit ribosomal protein L13Ae [K02872]
* LSCM1_04532 (92514548): large subunit ribosomal protein L13e [K02873]
* LSCM1_04533 (92514549): large subunit ribosomal protein L13e [K02873]
* LSCM1_02992 (92513058): large subunit ribosomal protein L14e [K02875]
* LSCM1_02996 (92513062): large subunit ribosomal protein L14e [K02875]
* LSCM1_00944 (92511082): large subunit ribosomal protein L15e [K02877]
* LSCM1_03992 (92514031): large subunit ribosomal protein L15e [K02877]
* LSCM1_00814 (92510960): large subunit ribosomal protein L18Ae [K02882]
* LSCM1_01730 (92511842): large subunit ribosomal protein L18Ae [K02882]
* LSCM1_00483 (92510646): large subunit ribosomal protein L18e [K02883]
* LSCM1_05870 (92515819): large subunit ribosomal protein L18e [K02883]
* LSCM1_04870 (92514866): large subunit ribosomal protein L21 [K02888]
* LSCM1_02392 (92512487): large subunit ribosomal protein L21e [K02889]
* LSCM1_05681 (92515639): large subunit ribosomal protein L21e [K02889]
* LSCM1_00350 (92510514): large subunit ribosomal protein L22e [K02891]
* LSCM1_00474 (92510637): large subunit ribosomal protein L22e [K02891]
* LSCM1_05291 (92515274): large subunit ribosomal protein L23 [K02892]
* LSCM1_07968 (92517827): large subunit ribosomal protein L23Ae [K02893]
* LSCM1_07969 (92517828): large subunit ribosomal protein L23Ae [K02893]
* LSCM1_01143 (92511280): large subunit ribosomal protein L23e [K02894]
* LSCM1_01144 (92511281): large subunit ribosomal protein L23e [K02894]
* LSCM1_00110 (92510281): large subunit ribosomal protein L24e [K02896]
* LSCM1_00113 (92510284): large subunit ribosomal protein L24e [K02896]
* LSCM1_06597 (92516523): large subunit ribosomal protein L24e [K02896]
* LSCM1_00919 (92511058): large subunit ribosomal protein L26e [K02898]
* LSCM1_05165 (92515150): large subunit ribosomal protein L26e [K02898]
* LSCM1_01136 (92511273): large subunit ribosomal protein L27Ae [K02900]
* LSCM1_01138 (92511275): large subunit ribosomal protein L27Ae [K02900]
* LSCM1_01140 (92511277): large subunit ribosomal protein L27Ae [K02900]
* LSCM1_01142 (92511279): large subunit ribosomal protein L27Ae [K02900]
* LSCM1_01921 (92512031): large subunit ribosomal protein L27e [K02901]
* LSCM1_01923 (92512033): large subunit ribosomal protein L27e [K02901]
* LSCM1_06616 (92516540): large subunit ribosomal protein L28e [K02903]
* LSCM1_06618 (92516542): large subunit ribosomal protein L28e [K02903]
* LSCM1_00364 (92510528): large subunit ribosomal protein L29e [K02905]
* LSCM1_00365 (92510529): large subunit ribosomal protein L29e [K02905]
* LSCM1_00782 (92510932): large subunit ribosomal protein L30e [K02908]
* LSCM1_01087 (92511225): large subunit ribosomal protein L31e [K02910]
* LSCM1_01088 (92511226): large subunit ribosomal protein L31e [K02910]
* LSCM1_00959 (92511097): large subunit ribosomal protein L32e [K02912]
* LSCM1_04787 (92514791): large subunit ribosomal protein L32e [K02912]
* LSCM1_00403 (92510567): large subunit ribosomal protein L34e [K02915]
* LSCM1_02266 (92512362): large subunit ribosomal protein L35Ae [K02917]
* LSCM1_07007 (92516912): large subunit ribosomal protein L35Ae [K02917]
* LSCM1_04248 (92514273): large subunit ribosomal protein L35e [K02918]
* LSCM1_04249 (92514274): large subunit ribosomal protein L35e [K02918]
* LSCM1_00945 (92511083): large subunit ribosomal protein L36e [K02920]
* LSCM1_04660 (92514670): large subunit ribosomal protein L36e [K02920]
* LSCM1_00196 (92510361): large subunit ribosomal protein L37Ae [K02921]
* LSCM1_04795 (92514797): large subunit ribosomal protein L37Ae [K02921]
* LSCM1_01270 (92511404): large subunit ribosomal protein L37e [K02922]
* LSCM1_02701 (92512790): large subunit ribosomal protein L37e [K02922]
* LSCM1_04236 (92514261): large subunit ribosomal protein L38e [K02923]
* LSCM1_08065 (92517920): large subunit ribosomal protein L38e [K02923]
* LSCM1_04524 (92514540): large subunit ribosomal protein L39e [K02924]
* LSCM1_05761 (92515716): large subunit ribosomal protein L39e [K02924]
* LSCM1_01975 (92512083): large subunit ribosomal protein L3e [K02925]
* LSCM1_02310 (92512405): large subunit ribosomal protein L3e [K02925]
* LSCM1_02311 (92512406): large subunit ribosomal protein L3e [K02925]
* LSCM1_02312 (92512407): large subunit ribosomal protein L3e [K02925]
* LSCM1_02314 (92512409): large subunit ribosomal protein L3e [K02925]
* LSCM1_02315 (92512410): large subunit ribosomal protein L3e [K02925]
* LSCM1_02333 (92512428): large subunit ribosomal protein L3e [K02925]
* LSCM1_02334 (92512429): large subunit ribosomal protein L3e [K02925]
* LSCM1_02840 (92512918): large subunit ribosomal protein L44e [K02929]
* LSCM1_05987 (92515933): large subunit ribosomal protein L44e [K02929]
* LSCM1_04403 (92514424): large subunit ribosomal protein L4e [K02930]
* LSCM1_04404 (92514425): large subunit ribosomal protein L4e [K02930]
* LSCM1_02560 (92512655): large subunit ribosomal protein L6e [K02934]
* LSCM1_06942 (92516853): large subunit ribosomal protein L6e [K02934]
* LSCM1_07309 (92517196): (RefSeq) hypothetical protein [K02936]
* LSCM1_07310 (92517197): (RefSeq) hypothetical protein [K02936]
* LSCM1_04022 (92514059): large subunit ribosomal protein L7e [K02937]
* LSCM1_04023 (92514060): large subunit ribosomal protein L7e [K02937]
* LSCM1_02048 (92512154): large subunit ribosomal protein L8e [K02938]
* LSCM1_03960 (92514000): large subunit ribosomal protein L9e [K02940]
* LSCM1_04706 (92514713): large subunit ribosomal protein L9e [K02940]
* LSCM1_03487 (92513541): large subunit ribosomal protein LP0 [K02941]
* LSCM1_03488 (92513542): large subunit ribosomal protein LP0 [K02941]
* LSCM1_06850 (92516766): large subunit ribosomal protein LP1 [K02942]
* LSCM1_06851 (92516767): large subunit ribosomal protein LP1 [K02942]
* LSCM1_06852 (92516768): large subunit ribosomal protein LP1 [K02942]
* LSCM1_08083 (92517937): large subunit ribosomal protein LP1 [K02942]
* LSCM1_08084 (92517938): large subunit ribosomal protein LP1 [K02942]
* LSCM1_06956 (92516865): large subunit ribosomal protein LP2 [K02943]
* LSCM1_06957 (92516866): large subunit ribosomal protein LP2 [K02943]
* LSCM1_06958 (92516867): large subunit ribosomal protein LP2 [K02943]
* LSCM1_06959 (92516868): large subunit ribosomal protein LP2 [K02943]
* LSCM1_00100 (92510271): small subunit ribosomal protein S10e [K02947]
* LSCM1_00101 (92510272): small subunit ribosomal protein S10e [K02947]
* LSCM1_00102 (92510273): small subunit ribosomal protein S10e [K02947]
* LSCM1_04758 (92514763): small subunit ribosomal protein S11e [K02949]
* LSCM1_06496 (92516432): small subunit ribosomal protein S11e [K02949]
* LSCM1_05871 (92515820): small subunit ribosomal protein S12e [K02951]
* LSCM1_02830 (92512909): small subunit ribosomal protein S13e [K02953]
* LSCM1_06228 (92516172): small subunit ribosomal protein S13e [K02953]
* LSCM1_03115 (92513179): small subunit ribosomal protein S14e [K02955]
* LSCM1_03986 (92514025): small subunit ribosomal protein S14e [K02955]
* LSCM1_04468 (92514487): small subunit ribosomal protein S15Ae [K02957]
* LSCM1_06622 (92516546): small subunit ribosomal protein S15Ae [K02957]
* LSCM1_02888 (92512963): small subunit ribosomal protein S15e [K02958]
* LSCM1_02891 (92512966): small subunit ribosomal protein S15e [K02958]
* LSCM1_04094 (92514130): small subunit ribosomal protein S16e [K02960]
* LSCM1_04095 (92514131): small subunit ribosomal protein S16e [K02960]
* LSCM1_01149 (92511286): small subunit ribosomal protein S17 [K02961]
* LSCM1_03291 (92513349): small subunit ribosomal protein S17e [K02962]
* LSCM1_03292 (92513350): small subunit ribosomal protein S17e [K02962]
* LSCM1_00095 (92510266): small subunit ribosomal protein S18e [K02964]
* LSCM1_00096 (92510267): small subunit ribosomal protein S18e [K02964]
* LSCM1_02301 (92512396): small subunit ribosomal protein S19e [K02966]
* LSCM1_04574 (92514589): small subunit ribosomal protein S19e [K02966]
* LSCM1_04707 (92514714): small subunit ribosomal protein S23e [K02973]
* LSCM1_04708 (92514715): small subunit ribosomal protein S23e [K02973]
* LSCM1_00303 (92510467): small subunit ribosomal protein S24e [K02974]
* LSCM1_00304 (92510468): small subunit ribosomal protein S24e [K02974]
* LSCM1_03066 (92513130): small subunit ribosomal protein S26e [K02976]
* LSCM1_00062 (92510233): ubiquitin-small subunit ribosomal protein S27Ae [K02977]
* LSCM1_04925 (92514919): ubiquitin-small subunit ribosomal protein S27Ae [K02977]
* LSCM1_00404 (92510568): small subunit ribosomal protein S27e [K02978]
* LSCM1_06707 (92516629): small subunit ribosomal protein S27e [K02978]
* LSCM1_04171 (92514204): small subunit ribosomal protein S28e [K02979]
* LSCM1_04172 (92514205): small subunit ribosomal protein S28e [K02979]
* LSCM1_03252 (92513312): small subunit ribosomal protein S29e [K02980]
* LSCM1_03281 (92513339): small subunit ribosomal protein S29e [K02980]
* LSCM1_01683 (92511795): small subunit ribosomal protein S2e [K02981]
* LSCM1_06193 (92516137): small subunit ribosomal protein S2e [K02981]
* LSCM1_02580 (92512674): small subunit ribosomal protein S3e [K02985]
* LSCM1_06937 (92516848): small subunit ribosomal protein S3e [K02985]
* LSCM1_05935 (92515881): small subunit ribosomal protein S4e [K02987]
* LSCM1_05936 (92515882): small subunit ribosomal protein S4e [K02987]
* LSCM1_06603 (92516528): small subunit ribosomal protein S5e [K02989]
* LSCM1_06604 (92516529): small subunit ribosomal protein S5e [K02989]
* LSCM1_00955 (92511093): small subunit ribosomal protein S6e [K02991]
* LSCM1_04792 (92514795): small subunit ribosomal protein S6e [K02991]
* LSCM1_08180 (92518031): small subunit ribosomal protein S7e [K02993]
* LSCM1_08181 (92518032): small subunit ribosomal protein S7e [K02993]
* LSCM1_05167 (92515152): small subunit ribosomal protein S8e [K02995]
* LSCM1_05168 (92515153): small subunit ribosomal protein S8e [K02995]
* LSCM1_00128 (92510298): small subunit ribosomal protein S9e [K02997]
* LSCM1_07329 (92517216): small subunit ribosomal protein S9e [K02997]
* LSCM1_00533 (92510695): small subunit ribosomal protein SAe [K02998]
* LSCM1_00544 (92510705): small subunit ribosomal protein SAe [K02998]
* LSCM1_03309 (92513366): guanine nucleotide-binding protein subunit beta-2-like 1 protein [K14753]
* LSCM1_03310 (92513367): guanine nucleotide-binding protein subunit beta-2-like 1 protein [K14753]
* LSCM1_07812 (92517680): small subunit ribosomal protein S29 [K17408]
* LSCM1_07416 (92517298): large subunit ribosomal protein L47 [K17428]

The pathway described above: Ribosome - Leishmania martiniquensis
KEGG pathway lmat03010
Class: Genetic Information Processing > Translation
